Organism: Rattus norvegicus (translated from human by orthology)
Evidence: text mining, prediction, high-throughput screens or automatic expansion of pathway diagrams; not curated as such by hand

Text-mined or predicted regulation:
- Transcription factors without a cited paper, each regulates transcription of [this gene product]: A0A8I5ZMQ8, A6IHU9, E2f4, Egr1, Foxa1, Foxp1, Tfap2c [PAZAR, DoRothEA confidence D]; Elf3, Hnf1b, Nr1h2 [ReMap, DoRothEA confidence D]; Gata2 [ARACNe-GTEx, PAZAR, DoRothEA confidence D]

Target: Adgrf5
Identifier: A0A0G2JZZ0